Molybdopterin biosynthesis in Roseibium marinum

Class: Cofactor biosynthesis. Proteins placed by automatic annotation (unreviewed entries).

Member: molybdopterin synthase (EC 2.8.1.12). Genes: CLV41_108196 (A0A2S3UPY9)
  2 [molybdopterin-synthase sulfur-carrier protein]-C-terminal-Gly-aminoethanethioate + cyclic pyranopterin phosphate + H2O = molybdopterin + 2 [molybdopterin-synthase sulfur-carrier protein]-C-terminal Gly-Gly + 2 H(+) [RHEA:26333]
Member: molybdopterin adenylyltransferase (EC 2.7.7.75). Genes: CLV41_1225 (A0A2S3UJ95)
  molybdopterin + ATP + H(+) = adenylyl-molybdopterin + diphosphate [RHEA:31331]
Member: molybdopterin molybdotransferase (EC 2.10.1.1). Genes: CLV41_110163 (A0A2S3UNU4), CLV41_107134 (A0A2S3UQW6)
  adenylyl-molybdopterin + molybdate = Mo-molybdopterin + AMP + H(+) [RHEA:35047]
Member: GTP 3',8-cyclase (EC 4.1.99.22). Genes: moaA (CLV41_110172, A0A2S3UN74)
  GTP + AH2 + S-adenosyl-L-methionine = (8S)-3',8-cyclo-7,8-dihydroguanosine 5'-triphosphate + 5'-deoxyadenosine + L-methionine + A + H(+) [RHEA:49576]
Member: cyclic pyranopterin monophosphate synthase (EC 4.6.1.17). Genes: moaC (CLV41_107133, A0A2S3UR03)
  (8S)-3',8-cyclo-7,8-dihydroguanosine 5'-triphosphate = cyclic pyranopterin phosphate + diphosphate [RHEA:49580]
Other members. Genes: CLV41_1011225 (A0A2S3V4C3)
